# Multi-process regulation > calcium-dependent signalling > SnRK2-interacting calcium sensor activities > SRC1-clade calcium sensor

Organism: Carica papaya
Source: MapMan bin assignment (PLAZA 5.0)

Genes assigned to this bin (2):
- Cpa.g.c26789.3
- Cpa.g.sc132.60

Identifier: 27.7.3.3
Parent bin: Multi-process regulation > calcium-dependent signalling > SnRK2-interacting calcium sensor activities
